Pathway: Fatty acid biosynthesis - Marinibacterium sp. SX1
KEGG pathway masx00061
Organism: Marinibacterium sp. SX1 (Prokaryotes > Bacteria > Alphaproteobacteria > Marinibacterium)
Derived from the reference map by orthology, which does not show that the pathway is active here.
Only part of this genome's gene assignments is listed here.
Class: Metabolism > Lipid metabolism

Reactions:
Acetyl-[acyl-carrier protein] + Malonyl-[acyl-carrier protein] => Acetoacetyl-[acp]. Acetyl-[acyl-carrier protein] + Malonyl-[acyl-carrier protein] <=> Acetoacetyl-[acp] + CO2 + Acyl-carrier protein (R04355, EC 2.3.1.179, 2.3.1.41). Catalysed by 3-oxoacyl-[acyl-carrier-protein] synthase I: fabB (ACK3BB_19995); 3-oxoacyl-[acyl-carrier-protein] synthase II: fabF (ACK3BB_15605).
(3R)-3-Hydroxybutanoyl-[acyl-carrier protein] <=> But-2-enoyl-[acyl-carrier protein]. (3R)-3-Hydroxybutanoyl-[acyl-carrier protein] <=> But-2-enoyl-[acyl-carrier protein] + H2O (R04428, EC 4.2.1.59). Catalysed by 3-hydroxyacyl-[acyl-carrier protein] dehydratase / trans-2-decenoyl-[acyl-carrier protein] isomerase: fabA (ACK3BB_19990).
Butyryl-[acp] + Malonyl-[acyl-carrier protein] => 3-Oxohexanoyl-[acp]. Butyryl-[acp] + Malonyl-[acyl-carrier protein] <=> 3-Oxohexanoyl-[acp] + CO2 + Acyl-carrier protein (R04952, EC 2.3.1.179, 2.3.1.41). Catalysed by 3-oxoacyl-[acyl-carrier-protein] synthase I: fabB; 3-oxoacyl-[acyl-carrier-protein] synthase II: fabF.
(3R)-3-Hydroxyhexanoyl-[acyl-carrier protein] <=> trans-Hex-2-enoyl-[acp]. (3R)-3-Hydroxyhexanoyl-[acyl-carrier protein] <=> trans-Hex-2-enoyl-[acp] + H2O (R04954, EC 4.2.1.59). Catalysed by 3-hydroxyacyl-[acyl-carrier protein] dehydratase / trans-2-decenoyl-[acyl-carrier protein] isomerase: fabA.
Hexanoyl-[acp] + Malonyl-[acyl-carrier protein] => 3-Oxooctanoyl-[acp]. Hexanoyl-[acp] + Malonyl-[acyl-carrier protein] <=> 3-Oxooctanoyl-[acp] + CO2 + Acyl-carrier protein (R04957, EC 2.3.1.179, 2.3.1.41). Catalysed by 3-oxoacyl-[acyl-carrier-protein] synthase I: fabB; 3-oxoacyl-[acyl-carrier-protein] synthase II: fabF.
(3R)-3-Hydroxyoctanoyl-[acyl-carrier protein] <=> trans-Oct-2-enoyl-[acp]. (3R)-3-Hydroxyoctanoyl-[acyl-carrier protein] <=> trans-Oct-2-enoyl-[acp] + H2O (R04537, EC 4.2.1.59). Catalysed by 3-hydroxyacyl-[acyl-carrier protein] dehydratase / trans-2-decenoyl-[acyl-carrier protein] isomerase: fabA.
Octanoyl-[acp] + Malonyl-[acyl-carrier protein] => 3-Oxodecanoyl-[acp]. Octanoyl-[acp] + Malonyl-[acyl-carrier protein] <=> 3-Oxodecanoyl-[acp] + CO2 + Acyl-carrier protein (R04960, EC 2.3.1.179, 2.3.1.41). Catalysed by 3-oxoacyl-[acyl-carrier-protein] synthase I: fabB; 3-oxoacyl-[acyl-carrier-protein] synthase II: fabF.
(3R)-3-Hydroxydecanoyl-[acyl-carrier protein] <=> trans-Dec-2-enoyl-[acp]. (3R)-3-Hydroxydecanoyl-[acyl-carrier protein] <=> trans-Dec-2-enoyl-[acp] + H2O (R04535, EC 4.2.1.59). Catalysed by 3-hydroxyacyl-[acyl-carrier protein] dehydratase / trans-2-decenoyl-[acyl-carrier protein] isomerase: fabA.
Decanoyl-[acp] + Malonyl-[acyl-carrier protein] => 3-Oxododecanoyl-[acp]. Decanoyl-[acp] + Malonyl-[acyl-carrier protein] <=> 3-Oxododecanoyl-[acp] + CO2 + Acyl-carrier protein (R04963, EC 2.3.1.179, 2.3.1.41). Catalysed by 3-oxoacyl-[acyl-carrier-protein] synthase I: fabB; 3-oxoacyl-[acyl-carrier-protein] synthase II: fabF.
(3R)-3-Hydroxydodecanoyl-[acyl-carrier protein] <=> trans-Dodec-2-enoyl-[acp]. (3R)-3-Hydroxydodecanoyl-[acyl-carrier protein] <=> trans-Dodec-2-enoyl-[acp] + H2O (R04965, EC 4.2.1.59). Catalysed by 3-hydroxyacyl-[acyl-carrier protein] dehydratase / trans-2-decenoyl-[acyl-carrier protein] isomerase: fabA.
Dodecanoyl-[acyl-carrier protein] + Malonyl-[acyl-carrier protein] => 3-Oxotetradecanoyl-[acp]. Dodecanoyl-[acyl-carrier protein] + Malonyl-[acyl-carrier protein] <=> 3-Oxotetradecanoyl-[acp] + CO2 + Acyl-carrier protein (R04726, EC 2.3.1.179, 2.3.1.41). Catalysed by 3-oxoacyl-[acyl-carrier-protein] synthase I: fabB; 3-oxoacyl-[acyl-carrier-protein] synthase II: fabF.
(3R)-3-Hydroxytetradecanoyl-[acyl-carrier protein] <=> trans-Tetradec-2-enoyl-[acp]. (3R)-3-Hydroxytetradecanoyl-[acyl-carrier protein] <=> trans-Tetradec-2-enoyl-[acp] + H2O (R04568, EC 4.2.1.59). Catalysed by 3-hydroxyacyl-[acyl-carrier protein] dehydratase / trans-2-decenoyl-[acyl-carrier protein] isomerase: fabA.
Tetradecanoyl-[acp] + Malonyl-[acyl-carrier protein] => 3-Oxohexadecanoyl-[acp]. Tetradecanoyl-[acp] + Malonyl-[acyl-carrier protein] <=> 3-Oxohexadecanoyl-[acp] + CO2 + Acyl-carrier protein (R04968, EC 2.3.1.179, 2.3.1.41). Catalysed by 3-oxoacyl-[acyl-carrier-protein] synthase I: fabB; 3-oxoacyl-[acyl-carrier-protein] synthase II: fabF.
(3R)-3-Hydroxypalmitoyl-[acyl-carrier protein] <=> trans-Hexadec-2-enoyl-[acp]. (3R)-3-Hydroxypalmitoyl-[acyl-carrier protein] <=> trans-Hexadec-2-enoyl-[acp] + H2O (R04544, EC 4.2.1.59). Catalysed by 3-hydroxyacyl-[acyl-carrier protein] dehydratase / trans-2-decenoyl-[acyl-carrier protein] isomerase: fabA.
Acetyl-CoA <=> Malonyl-CoA. ATP + Acetyl-CoA + HCO3- <=> ADP + Orthophosphate + Malonyl-CoA (R00742, EC 6.4.1.2). Catalysed by acetyl-CoA carboxylase, biotin carboxylase subunit: accC (ACK3BB_12405); acetyl-CoA carboxylase carboxyl transferase subunit beta: accD (ACK3BB_01990).
Acetyl-CoA + Malonyl-[acyl-carrier protein] => Acetoacetyl-[acp]. Acetyl-CoA + Malonyl-[acyl-carrier protein] <=> Acetoacetyl-[acp] + CoA + CO2 (R10707, EC 2.3.1.180). Catalysed by 3-oxoacyl-[acyl-carrier-protein] synthase III: ACK3BB_10890.
Acyl-[acyl-carrier protein] + Malonyl-[acyl-carrier protein] => 3-Oxoacyl-[acyl-carrier protein]. Acyl-[acyl-carrier protein] + Malonyl-[acyl-carrier protein] <=> 3-Oxoacyl-[acyl-carrier protein] + CO2 + Acyl-carrier protein (R02768, EC 2.3.1.179, 2.3.1.41). Catalysed by 3-oxoacyl-[acyl-carrier-protein] synthase I: fabB; 3-oxoacyl-[acyl-carrier-protein] synthase II: fabF.
(3R)-3-Hydroxyacyl-[acyl-carrier protein] <=> trans-2,3-Dehydroacyl-[acyl-carrier protein]. (3R)-3-Hydroxyacyl-[acyl-carrier protein] <=> trans-2,3-Dehydroacyl-[acyl-carrier protein] + H2O (R10208, EC 4.2.1.59). Catalysed by 3-hydroxyacyl-[acyl-carrier protein] dehydratase / trans-2-decenoyl-[acyl-carrier protein] isomerase: fabA.
Hexadecanoyl-[acp] + Malonyl-[acyl-carrier protein] => 3-Oxostearoyl-[acp]. Hexadecanoyl-[acp] + Malonyl-[acyl-carrier protein] <=> 3-Oxostearoyl-[acp] + Acyl-carrier protein + CO2 (R07762, EC 2.3.1.179, 2.3.1.41). Catalysed by 3-oxoacyl-[acyl-carrier-protein] synthase I: fabB; 3-oxoacyl-[acyl-carrier-protein] synthase II: fabF.
trans-Dec-2-enoyl-[acp] <=> cis-Dec-3-enoyl-[acp] (R07639, EC 5.3.3.14). Catalysed by 3-hydroxyacyl-[acyl-carrier protein] dehydratase / trans-2-decenoyl-[acyl-carrier protein] isomerase: fabA.
